Beta-carotene biosynthesis in Pseudocercospora musae

Class: Carotenoid biosynthesis. Proteins placed by automatic annotation (unreviewed entries).

Member: lycopene beta-cyclase (EC 5.5.1.19); 15-cis-phytoene synthase (EC 2.5.1.32). Genes: AC579_8499 (A0A139IFN8)
  all-trans-lycopene = gamma-carotene [RHEA:32219]
  gamma-carotene = all-trans-beta-carotene [RHEA:32239]
  2 (2E,6E,10E)-geranylgeranyl diphosphate = 15-cis-phytoene + 2 diphosphate [RHEA:34475]
